# Protein translocation > endoplasmic reticulum > co-translational insertion system > SRP (signal recognition particle) complex > component SRP19

Organism: Lactuca sativa
Source: MapMan bin assignment (PLAZA 5.0)

Genes assigned to this bin (2):
- Lsat_1_v5_gn_3_12780
- Lsat_1_v5_gn_6_83381

Identifier: 23.3.1.1.1
Parent bin: Protein translocation > endoplasmic reticulum > co-translational insertion system > SRP (signal recognition particle) complex
